Xylan Metabolism in Silvibacterium bohemicum S15
Subsystem of EMBL GEMs Silvibacterium bohemicum S15, a genome-scale metabolic model of Silvibacterium bohemicum S15. It holds 6 reactions and 5 genes.
The model file names no subsystems; reactions are grouped by the subsystem or pathway that their identifiers have in BiGG, VMH, KEGG or MetaCyc, so a group may be only a fragment of its pathway.

- H2O + Xylan (4 backbone units, 1 glcur side chain) <=> D-Glucuronate + Xylotetraose in the cytosol. Alpha-glucuronidase, de-branching xylan, encoded by WP_050060520.1.
- 3 H2O + Xylotetraose <=> 4 D-Xylose in the cytosol. Exo-xylosidase, encoded by WP_050062058.1 or WP_082125994.1.
- 2 H2O + Xylotriose <=> 3 D-Xylose in the cytosol. Exo-xylosidase, encoded by WP_050062058.1 or WP_082125994.1.
- H2O + Xylobiose <=> 2 D-Xylose in the cytosol. Exo-xylosidase, encoded by WP_050062058.1 or WP_082125994.1.
- H2O + Xylan (12 backbone units, 3 glcur side chain) => Xylan (4 backbone units, 1 glcur side chain) + Xylan (8 backbone units, 2 glcur side chain) in the extracellular space. Xylanase (endo-acting) (extracellular), encoded by WP_050057668.1 or WP_082125162.1.
- H2O + Xylan (8 backbone units, 2 glcur side chain) => 2 Xylan (4 backbone units, 1 glcur side chain) in the extracellular space. Xylanase (endo-acting) (extracellular), encoded by WP_050057668.1 or WP_082125162.1.

Genes: WP_050060520.1, WP_050057668.1, WP_082125162.1, WP_050062058.1, WP_082125994.1